AMP biosynthesis via de novo pathway in Velocimicrobium porci

Class: Purine metabolism. Proteins placed by automatic annotation (unreviewed entries).

Sub-pathway: AMP from IMP
Step 1 of 2: adenylosuccinate synthase (EC 6.3.4.4). Genes: purA (FYJ58_06375, A0A6L5XZY9)
  IMP + L-aspartate + GTP = N(6)-(1,2-dicarboxyethyl)-AMP + GDP + phosphate + 2 H(+) [RHEA:15753]
Step 2 of 2: adenylosuccinate lyase (EC 4.3.2.2). Genes: FYJ58_06350 (A0A6L5XZ61)
  (2S)-2-[5-amino-1-(5-phospho-beta-D-ribosyl)imidazole-4-carboxamido]succinate = 5-amino-1-(5-phospho-beta-D-ribosyl)imidazole-4-carboxamide + fumarate [RHEA:23920]
  N(6)-(1,2-dicarboxyethyl)-AMP = fumarate + AMP [RHEA:16853]
